L-lysine degradation via saccharopine pathway in Crotophaga sulcirostris

Class: Amino-acid degradation. Proteins placed by automatic annotation (unreviewed entries).

Sub-pathway: glutaryl-CoA from L-lysine
Step 1 of 6: saccharopine dehydrogenase (NADP(+), L-lysine-forming) (EC 1.5.1.8); saccharopine dehydrogenase (NAD(+), L-glutamate-forming) (EC 1.5.1.9). Genes: Aass (CROSUL_R08362, A0A7K5HPQ9)
  L-saccharopine + NADP(+) + H2O = L-lysine + 2-oxoglutarate + NADPH + H(+) [RHEA:19373]
  L-saccharopine + NAD(+) + H2O = (S)-2-amino-6-oxohexanoate + L-glutamate + NADH + H(+) [RHEA:24520]

Not placed at a step:
Other members. Genes: Dlst (CROSUL_R13586, A0A7K5HKC7)
